# Nucleocytoplasmic transport - Charadrius vociferus (killdeer)
KEGG pathway cvf03013
Organism: Charadrius vociferus (killdeer) (Eukaryotes > Animals > Birds > other Neoaves)
Genes are placed on KEGG's reference pathway by orthology. The organism may not use every step.
Class: Genetic Information Processing > Translation

Genes:
- AAAS (104293550): aladin [K14320]
- NUP42 (104281554): nucleoporin-like protein 2 [K14321]
- GLE1 (104289160): nucleoporin GLE1 [K18723]
- 104290803: ATP-dependent RNA helicase DDX19A [K18655; EC 5.6.2.7]
- RAE1 (104293839): mRNA export factor [K14298]
- NUP98 (104290308): nuclear pore complex protein Nup98-Nup96 [K14297]
- NUP214 (104292873): nuclear pore complex protein Nup214 [K14317]
- NUP88 (104286515): nuclear pore complex protein Nup88 [K14318]
- 104284741: E3 SUMO-protein ligase RanBP2-like [K12172; EC 2.3.2.-]
- RANGAP1 (104295486): LOW QUALITY PROTEIN: ran GTPase-activating protein 1 [K14319]
- UBE2I (104295113): SUMO-conjugating enzyme UBC9 [K10577]
- SUMO1 (104290998): small ubiquitin-related modifier 1 [K12160]
- 104293577: small ubiquitin-related modifier 3-like [K12160]
- SUMO2 (104281914): small ubiquitin-related modifier 2 [K12160]
- NUP160 (104293026): nuclear pore complex protein Nup160 [K14303]
- NUP85 (104296101): LOW QUALITY PROTEIN: nuclear pore complex protein Nup85 [K14304]
- SEC13 (104284526): protein SEC13 homolog [K14004]
- NUP107 (104288921): nuclear pore complex protein Nup107 [K14301]
- NUP133 (104291843): nuclear pore complex protein Nup133 [K14300]
- SEH1L (104290037): nucleoporin SEH1 [K14299]
- NUP43 (104284912): nucleoporin Nup43 [K14305]
- NUP37 (104288587): nucleoporin Nup37 [K14302]
- AHCTF1 (104282340): LOW QUALITY PROTEIN: protein ELYS [K25129]
- NUP62 (104290235): nuclear pore glycoprotein p62 [K14306]
- NUP58 (104291407): nucleoporin p58/p45 [K14307]
- NUP54 (104287750): nucleoporin p54 [K14308]
- NUP205 (104294765): nuclear pore complex protein Nup205 [K14310]
- NUP188 (104289116): nucleoporin NUP188 homolog [K14311]
- NUP155 (104294981): LOW QUALITY PROTEIN: nuclear pore complex protein Nup155 [K14312]
- NUP93 (104293452): nuclear pore complex protein Nup93 [K14309]
- NDC1 (104286065): nucleoporin NDC1 [K14315]
- NUP210 (104290792): nuclear pore membrane glycoprotein 210 [K14314]
- POM121 (104289871): nuclear envelope pore membrane protein POM 121 [K14316]
- TMEM33 (104286370): transmembrane protein 33 [K20724]
- TPR (104285994): nucleoprotein TPR [K09291]
- NUP50 (104281678): nuclear pore complex protein Nup50 [K14295]
- NUP153 (104285709): nuclear pore complex protein Nup153 [K14296]
- KPNA1 (104293109): importin subunit alpha-5 [K23940]
- KPNA7 (104290144): importin subunit alpha-8 isoform X1 [K15043]
- KPNA2 (104295079): importin subunit alpha-1 [K15043]
- KPNA4 (104285902): importin subunit alpha-3 [K23583]
- KPNA3 (104284084): importin subunit alpha-4 [K23583]
- KPNA5 (104291276): importin subunit alpha-6 isoform X1 [K15042]
- KPNA6 (104284420): importin subunit alpha-7 [K15042]
- KPNB1 (104286462): importin subunit beta-1 isoform X1 [K14293]
- TNPO1 (104285807): transportin-1 [K18752]
- 104288364: transportin-1-like [K18752]
- TNPO3 (104284678): transportin-3 [K15436]
- IPO5 (104292385): importin-5 [K20222]
- IPO7 (104291701): importin-7 [K20223]
- IPO8 (104285213): importin-8 [K18755]
- IPO9 (104283190): importin-9 [K20224]
- IPO11 (104295724): LOW QUALITY PROTEIN: importin-11 [K25201]
- IPO13 (104286120): importin-13 [K25202]
- SNUPN (104287968): snurportin-1 [K13151]
- XPO1 (104287332): exportin-1 [K14290]
- CSE1L (104288306): exportin-2 isoform X1 [K18423]
- XPOT (104288936): exportin-T [K14288]
- XPO4 (104291395): exportin-4 [K25203]
- XPO5 (104282359): exportin-5 [K14289]
- XPO6 (104283728): exportin-6 [K25204]
- XPO7 (104285847): exportin-7 [K18460]
- RANBP17 (104282636): ran-binding protein 17 [K24115]
- RAN (104289190): GTP-binding nuclear protein Ran [K07936]
- EEF1A2 (104293894): elongation factor 1-alpha 2 [K03231]
- EEF1A1 (104295940): elongation factor 1-alpha 1 [K03231]
- PHAX (104290606): phosphorylated adapter RNA export protein [K14291]
- 104282599: nuclear cap-binding protein subunit 1-like [K12882]
- NCBP1 (104282612): nuclear cap-binding protein subunit 1 [K12882]
- 104283541: nuclear cap-binding protein subunit 2 [K12883]
- NCBP2 (104285041): nuclear cap-binding protein subunit 2 [K12883]
- NMD3 (104285966): 60S ribosomal export protein NMD3 [K07562]
- RBM8A (104285436): RNA-binding protein 8A [K12876]
- MAGOH (104286068): protein mago nashi homolog [K12877]
- CASC3 (104290395): protein CASC3 [K14323]
- 104293059: eukaryotic initiation factor 4A-III [K13025; EC 5.6.2.7]
- SAP18 (104291392): histone deacetylase complex subunit SAP18 [K14324]
- RNPS1 (104287641): RNA-binding protein with serine-rich domain 1 [K14325]
- PNN (104288246): pinin [K13114]
- ALYREF (104283135): THO complex subunit 4 [K12881]
- UPF1 (104288980): regulator of nonsense transcripts 1 [K14326; EC 5.6.2.5, 5.6.2.3]
- UPF2 (104284596): regulator of nonsense transcripts 2 [K14327]
- UPF3B (104290261): regulator of nonsense transcripts 3B [K14328]
- UPF3A (104289093): regulator of nonsense transcripts 3A [K14328]
- 104288136: nuclear RNA export factor 1-like [K14284]
- NXT2 (104290217): NTF2-related export protein 2 [K14285]
- SRRM1 (104283979): serine/arginine repetitive matrix protein 1 [K13171]
- THOC1 (104287914): THO complex subunit 1 [K12878]
- THOC2 (104290267): THO complex subunit 2 [K12879]
- THOC5 (104295992): THO complex subunit 5 homolog [K13174]
- THOC7 (104285178): THO complex subunit 7 homolog isoform X1 [K13176]
- THOC3 (104293958): THO complex subunit 3 [K12880]
